L-arabinan degradation in Galbibacter orientalis DSM 19592

Class: Glycan metabolism. Proteins placed by automatic annotation (unreviewed entries).

Other members. Genes: JoomaDRAFT_2663 (I3C7P2)
